Organism: Physcomitrium patens
Source: MapMan bin assignment (MapMan store resource 542)

Genes assigned to this bin (5):
pp3c10_7340v3.1, pp3c13_16630v3.1, pp3c19_2790v3.1, pp3c3_21140v3.1, pp3c4_8080v3.1

MapMan bin: Solute transport > carrier-mediated transport > MOP superfamily > MATE family > metabolite transporter (EDS5)
Identifier: 24.2.4.1.2
Parent bin: Solute transport > carrier-mediated transport > MOP superfamily > MATE family
